L-methionine biosynthesis via de novo pathway in Hymenobacter sedentarius

Class: Amino-acid biosynthesis. Proteins placed by automatic annotation (unreviewed entries).

Sub-pathway: L-homoserine from L-aspartate
Step 1 of 3: aspartate kinase (EC 2.7.2.4). Genes: AUC43_13260 (A0A0U4AGM0)
  L-aspartate + ATP = 4-phospho-L-aspartate + ADP [RHEA:23776]
Step 1 of 3: aspartate kinase (EC 2.7.2.4); homoserine dehydrogenase (EC 1.1.1.3). Genes: AUC43_03425 (A0A0U3SUL6)
  L-aspartate + ATP = 4-phospho-L-aspartate + ADP [RHEA:23776]
  L-homoserine + NAD(+) = L-aspartate 4-semialdehyde + NADH + H(+) [RHEA:15757]
  L-homoserine + NADP(+) = L-aspartate 4-semialdehyde + NADPH + H(+) [RHEA:15761]
Step 2 of 3: aspartate-semialdehyde dehydrogenase (EC 1.2.1.11). Genes: asd (AUC43_05595, A0A0U4BDF5)
  L-aspartate 4-semialdehyde + phosphate + NADP(+) = 4-phospho-L-aspartate + NADPH + H(+) [RHEA:24284]

Sub-pathway: L-methionine from L-homocysteine (MetH route)
Step 1 of 1: methionine synthase (EC 2.1.1.13). Genes: AUC43_06855 (A0A0U3JW94)
  (6S)-5-methyl-5,6,7,8-tetrahydrofolate + L-homocysteine = (6S)-5,6,7,8-tetrahydrofolate + L-methionine [RHEA:11172]

Sub-pathway: O-acetyl-L-homoserine from L-homoserine
Step 1 of 1: homoserine O-acetyltransferase (EC 2.3.1.31). Genes: metXA (AUC43_05415, A0A0U4AV23)
  L-homoserine + acetyl-CoA = O-acetyl-L-homoserine + CoA [RHEA:13701]
